Quorum sensing - Snodgrassella communis
KEGG pathway scom02024
Organism: Snodgrassella communis (Prokaryotes > Bacteria > Betaproteobacteria > Snodgrassella)
Derived from the reference map by orthology, which does not show that the pathway is active here.
Only part of this genome's gene assignments is listed here.
Class: Cellular Processes > Cellular community - prokaryotes

## Interactions and regulation (reference wiring, genes placed by orthology)
* luxS is linked to R-THMF (relation type not given).

## Genes
* ribA (PYG29_07505): GTP cyclohydrolase II [K01497; EC 3.5.4.25]
* aroG (PYG29_01085): 3-deoxy-7-phosphoheptulonate synthase AroG [K01626; EC 2.5.1.54]
* trpE (PYG29_00260): anthranilate synthase component I [K01657; EC 4.1.3.27]
* PYG29_06430: aminodeoxychorismate\/anthranilate synthase component II [K01658; EC 4.1.3.27]
* PYG29_08315: AMP-binding protein [K01897; EC 6.2.1.3]
* secA (PYG29_03105): preprotein translocase subunit SecA [K03070; EC 7.4.2.8]
* secB (PYG29_01105): protein-export chaperone SecB [K03071]
* secE (PYG29_01870): preprotein translocase subunit SecE [K03073]
* secG (PYG29_09965): preprotein translocase subunit SecG [K03075]
* secY (PYG29_02300): preprotein translocase subunit SecY [K03076]
* ffh (PYG29_00770): signal recognition particle protein [K03106; EC 3.6.5.4]
* ftsY (PYG29_01375): fused signal recognition particle receptor [K03110]
* yajC (PYG29_06565): preprotein translocase subunit YajC [K03210]
* yidC (PYG29_10385): YidC/Oxa1 family membrane protein insertase [K03217]
* hfq (PYG29_07045): host factor-I protein [K03666]
* luxS (PYG29_05265): S-ribosylhomocysteine lyase [K07173; EC 4.4.1.21]
* PYG29_09565: ATP-binding protein [K07645; EC 2.7.13.3]
* ribD (PYG29_08125): bifunctional diaminohydroxyphosphoribosylaminopyrimidine deaminase\/5-amino-6-(5-phosphoribosylamino)uracil reductase RibD [K11752; EC 3.5.4.26, 1.1.1.193]
* PYG29_01480: efflux transporter outer membrane subunit [K18139]
* PYG29_02765: efflux transporter outer membrane subunit [K18139]
* PYG29_05470: efflux transporter outer membrane subunit [K18139]
